NAD salvage pathway V (PNC V cycle) in Laminaria digitata
Subsystem of phaeogem Laminaria digitata MALE, a genome-scale metabolic model of Laminaria digitata. It holds 4 reactions and 24 genes.

- nicotinamide + H2O → ammonium + nicotinate in the cytosol. Nicotinamide amidohydrolase, encoded by (L_digitata_M_contig60825_1_1 and L_digitata_M_contig90721_2_1 and L_digitata_M_contig150160_2_1) or (L_digitata_M_contig106400_1_1 and L_digitata_M_contig90849_2_1 and L_digitata_M_contig94656_1_1 and L_digitata_M_contig145669_1_1).
- nicotinate + 5-phospho-α-D-ribose 1-diphosphate + ATP + H2O → β-nicotinate D-ribonucleotide + diphosphate + ADP + phosphate in the cytosol. Nicotinate D-ribonucleotide:pyrophosphate phosphoribosyltransferase, encoded by (L_digitata_M_contig49681_2_1 and L_digitata_M_contig49681_1_1 and L_digitata_M_contig58081_1_1) or (L_digitata_M_contig49681_2_1 and L_digitata_M_contig11799_1_2 and L_digitata_M_contig49681_1_1 and L_digitata_M_contig58081_1_1) or (L_digitata_M_contig11799_1_2) or (L_digitata_M_contig27298_1_1) or (L_digitata_M_contig49681_1_1) or (L_digitata_M_contig58081_1_1) or (L_digitata_M_contig67043_3_1) or (L_digitata_M_contig42087_3_1) or (L_digitata_M_contig93867_2_1).
- β-nicotinate D-ribonucleotide + ATP + H+ → nicotinate adenine dinucleotide + diphosphate in the cytosol. nicotinate-nucleotide adenylyltransferase, encoded by (L_digitata_M_contig617_1_1) or (L_digitata_M_contig644_1_1) or (L_digitata_M_contig38481_1_1) or (L_digitata_M_contig140916_2_1) or (L_digitata_M_contig94481_3_1).
- ATP + nicotinate adenine dinucleotide + L-glutamine + H2O → H+ + L-glutamate + AMP + diphosphate + NAD+ in the cytosol. Deamido-NAD+:L-glutamine amido-ligase (AMP-forming), encoded by (L_digitata_M_contig45890_1_1 and L_digitata_M_contig6811_3_1) or (L_digitata_M_contig45890_1_1) or (L_digitata_M_contig6811_3_1) or (L_digitata_M_contig42087_2_1 and L_digitata_M_contig43983_1_1).

Genes: L_digitata_M_contig45890_1_1, L_digitata_M_contig6811_3_1, L_digitata_M_contig42087_2_1, L_digitata_M_contig43983_1_1, L_digitata_M_contig617_1_1, L_digitata_M_contig644_1_1, L_digitata_M_contig38481_1_1, L_digitata_M_contig140916_2_1, L_digitata_M_contig94481_3_1, L_digitata_M_contig60825_1_1, L_digitata_M_contig90721_2_1, L_digitata_M_contig150160_2_1, L_digitata_M_contig106400_1_1, L_digitata_M_contig90849_2_1, L_digitata_M_contig94656_1_1, L_digitata_M_contig145669_1_1, L_digitata_M_contig49681_2_1, L_digitata_M_contig49681_1_1, L_digitata_M_contig58081_1_1, L_digitata_M_contig11799_1_2, L_digitata_M_contig27298_1_1, L_digitata_M_contig67043_3_1, L_digitata_M_contig42087_3_1, L_digitata_M_contig93867_2_1